# Vesicle trafficking > post-Golgi trafficking > vesicle tethering > TRAPP-III-complex-specific components > component TRAPPC12

Organism: Actinidia chinensis
Source: MapMan bin assignment (PLAZA 5.0)

Genes assigned to this bin (1):
- Actinidia36602

Identifier: 22.3.4.7.3
Parent bin: Vesicle trafficking > post-Golgi trafficking > vesicle tethering > TRAPP-III-complex-specific components
